L-leucine biosynthesis in Phaeoacremonium minimum UCRPA7

Class: Amino-acid biosynthesis. Proteins placed by automatic annotation (unreviewed entries).

Sub-pathway: L-leucine from 3-methyl-2-oxobutanoate
Step 2 of 4: 3-isopropylmalate dehydratase (EC 4.2.1.33). Genes: UCRPA7_6869 (R8BEJ5)
  (2R,3S)-3-isopropylmalate = (2S)-2-isopropylmalate [RHEA:32287]
Step 3 of 4: 3-isopropylmalate dehydrogenase (EC 1.1.1.85). Genes: UCRPA7_7415 (R8BCN6)
  (2R,3S)-3-isopropylmalate + NAD(+) = 4-methyl-2-oxopentanoate + CO2 + NADH [RHEA:32271]
